Organism: Brassica napus
Source: MapMan bin assignment (PLAZA 5.0)

Genes assigned to this bin (13):
C02p39790, C09p02470, A03p30670, C03p37370, A09p02370, A02p25060, A09p02380, C09p02480, C09p02490, A03p30650, A09p02360, C03p37270, C03p37320

MapMan bin: Clade-specific metabolism > Brassicaceae > glucosinolate biosynthesis > secondary modifications > glucosinolate 2-oxoglutarate-dependent dioxygenase (AOP)
Identifier: 30.1.1.10.2
Parent bin: Clade-specific metabolism > Brassicaceae > glucosinolate biosynthesis > secondary modifications
